A KEGG organism pathway
Organism: Boleophthalmus pectinirostris (great blue-spotted mudskipper) (Eukaryotes > Animals > Fishes > other Teleostei)
Genes are placed on KEGG's reference pathway by orthology. The organism may not use every step.

## Interactions and regulation (reference wiring, genes placed by orthology)
* Key: -> activation, -| inhibition, => induced expression, =| repressed expression, --- binding, -+- dissociation, ..> indirect effect, -/- lost interaction, ... state change.
* tnfrsf1a -> fadd
* fadd -> casp10/casp8/110173519 [CASP8]
* casp10/casp8/110173519 [CASP8] -> casp7/110161916 [CASP7]
* bida/110157235 [BCL2L11] -| bcl2b/bcl2l1/110170242 [BCL2L1]
* bcl2b/bcl2l1/110170242 [BCL2L1] -| bax group (bax, 110160566 [BAX], 110164773 [BAX], zgc:153993)
* diabloa/110174032 [DIABLO] -| birc2 group (birc2, xiap, birc5a, birc5b)
* birc2 group -| casp9; casp7/110161916 [CASP7]; casp3a group (casp3a, 110157710 [CASP3], 110157737 [CASP3], 110157738 [CASP3], 110157739 [CASP3], 110160793 [CASP3])
* casp9 -> casp7/110161916 [CASP7]; casp3a group
* htra2 -| birc2 group
* 110157079 [CYC]/110165782 [CYC]/110166606 [CYC] -> apaf1
* apaf1 -> casp9
* mapk8a group (mapk8a, mapk9, mapk8b, mapk10) -> apaf1 (indirect effect)
* birc7 -| casp7/110161916 [CASP7]
* ngfra/ngfrb/nradd -> fadd

## Genes
* apaf1 (110161643): apoptotic protease-activating factor [K02084]
* 110160566: apoptosis regulator BAX-like [K02159]
* 110164773: apoptosis regulator BAX-like [K02159]
* bax (110167787): apoptosis regulator BAX [K02159]
* zgc:153993 (110174516): apoptosis regulator BAX-like [K02159]
* bcl2b (110157967): apoptosis regulator Bcl-2 [K02161]
* 110157710: caspase-3-like [K02187; EC 3.4.22.56]
* 110157737: caspase-3-like [K02187; EC 3.4.22.56]
* 110157738: caspase-7-like [K02187; EC 3.4.22.56]
* 110157739: caspase-3-like [K02187; EC 3.4.22.56]
* 110160793: caspase-3-like [K02187; EC 3.4.22.56]
* casp3a (110167549): caspase-3-like [K02187; EC 3.4.22.56]
* fadd (110174542): FAS-associated death domain protein [K02373]
* boka (110154777): Bcl-2-related ovarian killer protein [K02561]
* 110158793: Bcl-2-related ovarian killer protein [K02561]
* ngfra (110169695): tumor necrosis factor receptor superfamily member 16-like [K02583]
* ngfrb (110171035): tumor necrosis factor receptor superfamily member 16-like [K02583]
* nradd (110171647): tumor necrosis factor receptor superfamily member 16-like [K02583]
* tnfrsf1a (110163065): tumor necrosis factor receptor superfamily member 1A [K03158]
* casp7 (110154157): caspase-7 [K04397; EC 3.4.22.60]
* 110161916: caspase-7-like [K04397; EC 3.4.22.60]
* casp10 (110166585): caspase-8-like [K04398; EC 3.4.22.61]
* casp8 (110173494): caspase-8 [K04398; EC 3.4.22.61]
* 110173519: caspase-8-like isoform X1 [K04398; EC 3.4.22.61]
* casp9 (110167143): caspase-9 [K04399; EC 3.4.22.62]
* mapk8a (110157114): mitogen-activated protein kinase 8-like isoform X1 [K04440; EC 2.7.11.24]
* mapk9 (110157667): mitogen-activated protein kinase 9-like isoform X1 [K04440; EC 2.7.11.24]
* mapk8b (110159805): mitogen-activated protein kinase 8 [K04440; EC 2.7.11.24]
* mapk10 (110160610): mitogen-activated protein kinase 10 [K04440; EC 2.7.11.24]
* bcl2l1 (110169140): LOW QUALITY PROTEIN: bcl-2-like protein 1 [K04570]
* 110170242: bcl-2-like protein 1 [K04570]
* xiap (110158118): E3 ubiquitin-protein ligase XIAP [K04725; EC 2.3.2.27]
* bida (110169733): BH3 interacting domain death agonist [K04726]
* becn1 (110154282): beclin-1 [K08334]
* htra2 (110155255): serine protease HTRA2, mitochondrial [K08669; EC 3.4.21.108]
* birc5a (110159670): baculoviral IAP repeat-containing protein 5-like [K08731]
* birc5b (110164468): baculoviral IAP repeat-containing protein 5.1-A-like [K08731]
* 110157079: cytochrome c [K08738]
* 110165782: cytochrome c-like [K08738]
* 110166606: cytochrome c-b-like [K08738]
* diabloa (110163634): diablo homolog, mitochondrial-like [K10522]
* 110174032: diablo homolog, mitochondrial-like [K10522]
* birc6 (110158156): baculoviral IAP repeat-containing protein 6 [K10586; EC 2.3.2.23]
* birc2 (110158425): inhibitor of apoptosis protein-like [K16060]
* birc7 (110164919): baculoviral IAP repeat-containing protein 7-like [K16061]
* 110157235: Bcl-2-like protein 11 [K16341]

This pathway is Apoptosis - multiple species - Boleophthalmus pectinirostris (great blue-spotted mudskipper).
KEGG pathway bpec04215
Class: Cellular Processes > Cell growth and death
